One subsystem of EMBL GEMs Novosphingobium pentaromativorans US6 1, a genome-scale metabolic model of Novosphingobium pentaromativorans US6 1: 5 reactions and 5 genes.
The model file names no subsystems; reactions are grouped by the subsystem or pathway that their identifiers have in BiGG, VMH, KEGG or MetaCyc, so a group may be only a fragment of its pathway.

- NAD+ + R Acetoin => H+ + NADH + Diacetyl in the cytosol. Acetoin dehydrogenase (EC 1.1.1.303), encoded by WP_007012405.1.
- NADP+ + R Acetoin => H+ + NADPH + Diacetyl in the cytosol. Acetoin dehydrogenase, encoded by WP_007012405.1.
- ATP + Butyrate (n-C4:0) => ADP + Butanoyl phosphate in the cytosol. Butyrate kinase (EC 2.7.2.7), no gene assigned.
- Butanoyl-CoA + Phosphate <=> CoA + Butanoyl phosphate in the cytosol. Phosphate butyryltransferase (EC 2.3.1.19), encoded by WP_007015397.1.
- CO2 + H2O <=> H+ + Bicarbonate in the cytosol. HCO3 equilibration reaction (EC 4.2.1.1), encoded by WP_007011790.1 or WP_007015217.1 or WP_038577710.1 (can also be spontaneous).

Subsystem: Butanoate metabolism